Phytohormone action > signalling peptides > CRP (cysteine-rich-peptide) category > RALF/RALFL-peptide activity > RALF/RALFL-precursor polypeptide
Brachypodium distachyon, MapMan bin assignment (PLAZA 5.0)

Identifier: 11.10.2.4.1
Parent bin: Phytohormone action > signalling peptides > CRP (cysteine-rich-peptide) category > RALF/RALFL-peptide activity

Genes assigned to this bin (12):
Bradi2g06960, LOC100822841, LOC100830509, Bradi3g35805, Bradi1g78126, LOC100836632, LOC100832729, LOC100826276, LOC100827910, LOC100832761, LOC100838739, LOC100832228
